Organism: Sphaerimonospora thailandensis. Proteins placed by automatic annotation (unreviewed entries).

Sub-pathway: NH(3) and pyruvate from L-alanine
Step 1 of 1: alanine dehydrogenase (EC 1.4.1.1). Genes: ald (Mth01_11300, A0A8J3R7N6)
  L-alanine + NAD(+) + H2O = pyruvate + NH4(+) + NADH + H(+) [RHEA:18405]

Pathway: L-alanine degradation via dehydrogenase pathway (amino-acid degradation) in Sphaerimonospora thailandensis.
